# Enterobacter cloacae complex sp. ECL352

Carbohydrate-active enzymes of this genome, by CAZy family (locus or protein name [GenBank protein]).
Taxonomy ID: 2876028
Lineage: cellular organisms; Bacteria; Pseudomonadati; Pseudomonadota; Gammaproteobacteria; Enterobacterales; Enterobacteriaceae; Enterobacter; Enterobacter cloacae complex; unclassified Enterobacter cloacae complex
Glycoside Hydrolases (GH) in 64 proteins; GlycosylTransferases (GT) in 43 proteins; Carbohydrate Esterases (CE) in 7 proteins; Carbohydrate-Binding Modules (CBM) in 11 proteins

GH1 (6): LBF07_18080 [UBM17981.1]; LBF07_03680 (AscB) [UBM19624.1]; LBF07_05230 [UBM19906.1]; LBF07_06500 [UBM20140.1]; LBF07_07275 (BglA) [UBM20279.1]; LBF07_11700 [UBM16815.1]
GH2 (2): LBF07_16385 [UBM17671.1]; LBF07_23845 (LacZ) [UBM21254.1]
GH3 (3): LBF07_20985 [UBM18526.1]; LBF07_03640 (BglX) [UBM19616.1]; LBF07_19975 (NagZ) [UBM21190.1]
GH4 (2): LBF07_05465 [UBM19953.1]; LBF07_11575 [UBM16791.1]
GH8 (2): LBF07_10340 [UBM20841.1]; LBF07_10295 (BcsZ) [UBM21119.1]
GH13 (6): LBF07_22995 [UBM18901.1]; LBF07_01015 [UBM19131.1]; LBF07_00215 (TreY) [UBM18983.1]; LBF07_02615 (AmyA) [UBM21052.1]; LBF07_12190 [UBM16908.1]; LBF07_13350 (TreC) [UBM17116.1]
GH18+CBM5+CBM5 (1): LBF07_18460 [UBM18054.1]
GH19 (1): LBF07_20375 [UBM18410.1]
GH19+CBM73 (1): LBF07_18470 [UBM18056.1]
GH20 (1): LBF07_13330 [UBM17113.1]
GH23 (7): LBF07_21725 [UBM18662.1]; LBF07_19020 [UBM18161.1]; LBF07_18465 (IagB) [UBM18055.1]; LBF07_05600 (MltF) [UBM19980.1]; LBF07_01845 (EmtA) [UBM19286.1]; LBF07_07515 (MltC) [UBM21090.1]; LBF07_14420 (SltY) [UBM17310.1]
GH23+CBM50+CBM50 (1): LBF07_15450 (MltD) [UBM17499.1]
GH24 (6): LBF07_21625 [UBM18642.1]; LBF07_18915 [UBM18142.1]; LBF07_04625 [UBM19802.1]; LBF07_05995 [UBM20049.1]; LBF07_08425 [UBM20491.1]; LBF07_12930 [UBM17043.1]
GH31 (1): LBF07_18105 [UBM17986.1]
GH32 (2): LBF07_00325 [UBM19004.1]; LBF07_15830 [UBM17562.1]
GH36 (1): LBF07_11085 [UBM20965.1]
GH37 (2): LBF07_10225 [UBM20822.1]; LBF07_01825 [UBM19282.1]
GH43 (1): LBF07_14980 [UBM17416.1]
GH73 (2): LBF07_19840 (FlgJ) [UBM18310.1]; LBF07_12195 [UBM16909.1]
GH77 (1): LBF07_09905 (MalQ) [UBM20764.1]
GH102 (1): LBF07_06895 (MltA) [UBM20215.1]
GH103 (1): LBF07_06420 (MltB) [UBM20124.1]
GH105 (1): LBF07_02280 [UBM21047.1]
GH186 (2): LBF07_19685 (MdoG) [UBM18279.1]; LBF07_23060 [UBM18913.1]
GHnc (3): LBF07_24490 [UBM21409.1]; LBF07_11605 [UBM16797.1]; LBF07_19925 (YceG) [UBM18327.1]
GT2 (13): LBF07_19690 (MdoH) [UBM18280.1]; LBF07_03270 [UBM19544.1]; LBF07_02635 [UBM19430.1]; LBF07_03380 (WcaE) [UBM19566.1]; LBF07_03400 (WcaA) [UBM19570.1]; LBF07_07640 (PgaC) [UBM20346.1]; LBF07_10045 [UBM20790.1]; LBF07_23400 (PgaC) [UBM21328.1]; LBF07_10120 (ArnC) [UBM21115.1]; LBF07_11950 [UBM16860.1]; LBF07_11990 [UBM16868.1]; LBF07_12035 [UBM16877.1]; LBF07_11960 [UBM16862.1]
GT4 (5): LBF07_03355 (WcaI) [UBM19561.1]; LBF07_03325 (WcaL) [UBM19555.1]; LBF07_11965 [UBM16863.1]; LBF07_11970 [UBM16864.1]; LBF07_12030 [UBM16876.1]
GT5 (1): LBF07_09945 (GlgA) [UBM21112.1]
GT9 (3): LBF07_11975 (RfaQ) [UBM16865.1]; LBF07_12005 (RfaF) [UBM16871.1]; LBF07_12000 (RfaC) [UBM16870.1]
GT17 (1): LBF07_02110 [UBM19337.1]
GT19 (1): LBF07_15300 (LpxB) [UBM17476.1]
GT20 (2): LBF07_02420 (OtsA) [UBM19397.1]; LBF07_08115 [UBM20435.1]
GT26 (1): LBF07_10630 (RffM) [UBM20885.1]
GT28 (1): LBF07_14830 (MurG) [UBM17387.1]
GT30 (1): LBF07_11955 (WaaA) [UBM16861.1]
GT35 (2): LBF07_09940 (GlgP) [UBM20771.1]; LBF07_09910 (MalP) [UBM20765.1]
GT51 (4): LBF07_15145 (MrcB) [UBM17445.1]; LBF07_09810 (MrcA) [UBM20745.1]; LBF07_05450 (PbpC) [UBM19950.1]; LBF07_09025 (MtgA) [UBM20602.1]
GT56 (1): LBF07_10640 [UBM20887.1]
GT83 (1): LBF07_10105 (ArnT) [UBM20801.1]
GT85 (1): LBF07_00745 [UBM19083.1]
GT119 (2): LBF07_14825 (FtsW) [UBM17386.1]; LBF07_17290 (MrdB) [UBM17845.1]
GT120 (1): LBF07_10635 (WzyE) [UBM20886.1]
GT121 (1): LBF07_11985 [UBM16867.1]
GTnc (1): LBF07_03390 (WcaC) [UBM19568.1]
CE4 (1): LBF07_19385 (PuuE) [UBM21187.1]
CE4+GH153 (2): LBF07_07635 (PgaB) [UBM20345.1]; LBF07_23395 (PgaB) [UBM21327.1]
CE8 (1): LBF07_17795 [UBM17925.1]
CE9 (1): LBF07_17440 (NagA) [UBM17866.1]
CE11 (1): LBF07_14860 (LpxC) [UBM17393.1]
CEnc (1): LBF07_20770 (ChbG) [UBM18486.1]
CBM34+GH13 (1): LBF07_16075 (MalZ) [UBM17611.1]
CBM48+GH13 (3): LBF07_00210 (GlgX) [UBM18982.1]; LBF07_00220 (TreZ) [UBM18984.1]; LBF07_09955 (GlgX) [UBM20773.1]
CBM50 (3): LBF07_07205 [UBM20266.1]; LBF07_06655 (NlpD) [UBM20169.1]; LBF07_02190 (MepM) [UBM19353.1]
CBMnc+GH13 (1): LBF07_09960 (GlgB) [UBM20774.1]